Pantothenate/CoA biosynthesis in Pseudoprevotella muciniphila E39

Genome GCF_003265305.2 (Bacteroidota); 7 of 13 orthologous groups present.

- PanB, Ketopantoate hydroxymethyltransferase (COG0413; EC 2.1.2.11): C7Y71_RS00720 (WP_111898730.1, 273 aa)
- PanD, Aspartate 1-decarboxylase (COG0853; EC 4.1.1.11): C7Y71_RS02375 (WP_111898925.1, 114 aa)
- GadA, Aspartate 1-decarboxylase (COG0076; EC 4.1.1.11): C7Y71_RS04060 (WP_111898444.1, 402 aa)
- PanC, Pantothenate synthetase (pantoate--beta-alanine ligase, AMP-forming) (COG0414; EC 6.3.2.1): C7Y71_RS02370 (WP_111898924.1, 282 aa)
- CoaBC, Phosphopantothenoylcysteine synthetase (COG0452; EC 4.1.1.36;EC 6.3.2.5): C7Y71_RS03365 (WP_111898567.1, 393 aa)
- CoaD, Phosphopantetheine adenylyltransferase (COG0669; EC 2.7.7.3): C7Y71_RS07630 (WP_111897981.1, 152 aa)
- CoaE, Dephospho-CoA kinase (COG0237; EC 2.7.1.24): C7Y71_RS03945 (WP_111898422.1, 194 aa)
Not found in this genome: PanE (COG1893), aPPS (COG1701), CoaA (COG1072), PanK (COG5146), PoK (COG1829), CAB4 (COG1019)
